Organism: Homo sapiens
Evidence: text mining, prediction, high-throughput screens or automatic expansion of pathway diagrams; not curated as such by hand

Text-mined or predicted regulation:
TBP (TATA-box-binding protein) induces transcription of [this gene product] [ExTRI; PMID 19620725]
Transcription factors without a cited paper, each regulates transcription of [this gene product]: CEBPA, CTCF, E2F4, ETS1, FOXP1, RUNX1, STAT1 [PAZAR, DoRothEA confidence D]; CEBPB [ENCODE-proximal]; NFE2L1, RFX5 [ReMap, DoRothEA confidence D]

Target: BDP1
Identifier: A6H8Y1
Protein name: Transcription factor TFIIIB component B'' homolog